One subsystem of Path2Models BMID000000142267, a genome-scale metabolic model of Modestobacter marinus: 11 reactions and 9 genes.
The model assigns no subsystems; reactions are grouped by the KEGG pathway of their KEGG reaction, so a group may be only a fragment of its pathway. Arrows are two-way because the pipeline did not curate directions.

reaction | equation | compartment | EC | gene rule | PMID
O3-acetyl-L-serine:hydrogen-sulfide 2-amino-2-carboxyethyltransferase | acetate + L-cysteine zwitterion <=> O-acetyl-L-serine zwitterion + hydrogen sulfide | intracellular | 2.5.1.47, 2.5.1.49, 2.5.1.65, 4.2.99.8 | MODMU_1392 or MODMU_4503 | -
Hydrogen-sulfide:ferredoxin oxidoreductase | 8 H(+) + 3 reduced ferredoxin + HSO(3)(-) <=> 3 oxidized ferredoxin + 3 H2O + hydrogen sulfide | intracellular | 1.8.7.1 | MODMU_1123 | -
hydrogen-sulfide:NADP+ oxidoreductase | 3 H2O + 3 NADP(+) + hydrogen sulfide <=> 3 H(+) + 3 NADPH + HSO(3)(-) | intracellular | 1.8.1.2, 1.8.2.2 | MODMU_1123 | -
Taurine, 2-oxoglutarate:O2 oxidoreductase (sulfite-forming) | CO(2) + ammonioacetaldehyde + succinate(2-) + HSO(3)(-) <=> 2-oxoglutarate + taurine + dioxygen | intracellular | 1.14.11.17 | MODMU_2713 | -
adenosine 3',5'-bisphosphate,sulfite:oxidized-thioredoxin oxidoreductase (3'-phosphoadenosine-5'-phosphosulfate -forming) | H(+) + thioredoxin disulfide + adenosine 3',5'-bisphosphate + HSO(3)(-) <=> thioredoxin + 3'-phosphoadenosine-5'-phosphosulfate | intracellular | 1.8.4.8 | MODMU_1121 | -
ATP:adenylylsulfate 3'-phosphotransferase | H(+) + 3'-phosphoadenosine-5'-phosphosulfate + ADP <=> adenosine 5'-phosphosulfate + ATP | intracellular | 2.7.1.25 | MODMU_5066 or MODMU_0485 | -
ATP:sulfate adenylyltransferase | H(+) + ATP + sulfate <=> diphosphate(3-) + adenosine 5'-phosphosulfate | intracellular | 2.7.7.4 | MODMU_0488 or MODMU_5065 or MODMU_5066 | -
3'-Phospho-5'-adenylyl sulfate 3'-phosphohydrolase | H2O + 3'-phosphoadenosine-5'-phosphosulfate <=> adenosine 5'-phosphosulfate + phosphate | intracellular | 3.1.3.7 | MODMU_0485 or MODMU_5066 | -
ADP:sulfate adenylyltransferase | H(+) + sulfate + ADP <=> adenosine 5'-phosphosulfate + phosphate | intracellular | 2.7.7.5 | MODMU_0488 or MODMU_5065 or MODMU_5066 | -
Adenylylsulfate sulfohydrolase | H2O + adenosine 5'-phosphosulfate <=> 2 H(+) + AMP + sulfate | intracellular | 3.6.2.1 | MODMU_0488 or MODMU_5065 or MODMU_5066 | -
hydrogen-sulfide:acceptor oxidoreductase | 3 H2O + hydrogen sulfide + an oxidized electron acceptor <=> 6 H(+) + AH2 + HSO(3)(-) | intracellular | 1.8.99.1 | MODMU_1123 | -

Subsystem: Sulfur metabolism